aliphatic glucosinolate biosynthesis, side chain elongation cycle

Organism: Zea mays CML247
Source: MaizeGDB_E2P2_CML247 E2P2 pathway table (computationally predicted pathway/genome database)

Identifier: PWYQT-4450
Synonyms: methionine elongation
Pathway class: Glucosinolate Biosynthesis
Linked pathways: 10-(methylsulfanyl)-2-oxodecanoate -> glucosinolate biosynthesis from hexahomomethionine; 9-(methylsulfanyl)-2-oxononanoate -> glucosinolate biosynthesis from pentahomomethionine; 8-(methylsulfanyl)-2-oxooctanoate -> glucosinolate biosynthesis from tetrahomomethionine; 7-(methylsulfanyl)-2-oxoheptanoate -> glucosinolate biosynthesis from trihomomethionine; 6-(methylsulfanyl)-2-oxohexanoate -> glucosinolate biosynthesis from dihomomethionine; 5-(methylthio)-2-oxopentanoate -> glucosinolate biosynthesis from homomethionine -> L-homomethionine biosynthesis
Evidence in the reference record: author statement, experimental
References: PMID 12049923, 16669764, 11198818, 15860428, 11402209, 11706188, 14740211, 17369439, 16702431

Summary (from the reference record of this pathway):
General Background The biosynthesis of aliphatic glucosinolates is divided into three major stages, first the chain elongation of amino acids such as methionine (this pathway) and phenylalanine, followed by the core biosynthesis of the glucosinolates (compare glucosinolate biosynthesis from homomethionine) and finally secondary modifications of the glucosinolates [PMID 12049923] [PMID 16669764]. The structural diversity of glucosinolates results from different precursor amino acids, varying length of the side chain and different patterns of secondary oxidation and esterification. Over 120 different glucosinolates have been described so far in plants [PMID 11198818]. Glucosinolates belong to one of the largest group of secondary metabolites found in the model plant Arabidopsis thaliana [PMID 15860428], where 39 glucosinolates have been identified in 34 different ecotypes indicating the plasticity of glucosinolate biosynthesis. A significant part of that diversity of aliphatic glucosinolates in Arabidopsis is based on varying side chain length [PMID 11402209]. About This Pathway The reaction sequence that is characteristic for the side chain elongation of methionine comprises three steps. Those reactions form a cycle which is repeatedly run through for the production of the C3 to C8 glucosinolates (the number of C refers to the number of methylene groups in the side chain) found in Arabidopsis [PMID 17369439]. The first step is the condensation of acetyl-CoA with the deaminated 2-oxo-derivative of methionine, followed by the isomerization of the generated 2-malate derivative to form a 3-malate derivative which finally undergoes oxidative decarboxylation yielding a 2-oxo acid that is elongated by one more methylene group and can either reenter the cycle or proceed to the core biosynthetic steps [PMID 16669764]. This side chain elongation cycle very much resembles the reaction sequence being found in leucine biosynthesis. Therefore it was not surprising that enzymes of leucine biosynthesis also function in methionine chain elongation leading to glucosinolate biosynthesis, and vise versa [PMID 18162591, 19597944, 19674406].

Reaction steps:
1. 5-(methylthio)-2-oxopentanoate + acetyl-CoA + H2O => H+ + 2-[(3'-methylthio)propyl]malate + coenzyme A (EC 2.3.3.c; RXNQT-4163)
   enzyme: enzyme, encoded by Zm00023ab306150
2. 2-[(3'-methylthio)propyl]malate => 2-[(2'-methylthio)propyl]maleate + H2O (RXN-18184)
   no enzyme is linked to this step in the database
3. 2-[(2'-methylthio)propyl]maleate + H2O => 3-[(3'-methylsulfanyl)propyl]malate (RXN-18185)
   no enzyme is linked to this step in the database
4. 3-[(3'-methylsulfanyl)propyl]malate + NAD+ <=> 3-carboxy-6-(methylsulfanyl)-2-oxohexanoate + NADH + H+ (RXN-18208)
   no enzyme is linked to this step in the database
5. 3-carboxy-6-(methylsulfanyl)-2-oxohexanoate + H+ => 6-(methylsulfanyl)-2-oxohexanoate + CO2 (RXN-18209; spontaneous)
6. 6-(methylsulfanyl)-2-oxohexanoate + acetyl-CoA + H2O => H+ + 2-[(4'-methylthio)butyl]malate + coenzyme A (EC 2.3.3.c; RXNQT-4166)
   no enzyme is linked to this step in the database
7. 2-[(4'-methylthio)butyl]malate <=> 2-[(2'-methylthio)butyl]maleate + H2O (RXN-18186)
   no enzyme is linked to this step in the database
8. 2-[(2'-methylthio)butyl]maleate + H2O <=> 3-[(4'-methylsulfanyl)butyl]malate (RXN-18187)
   no enzyme is linked to this step in the database
9. 3-[(4'-methylsulfanyl)butyl]malate + NAD+ <=> 3-carboxy-7-(methylsulfanyl)-2-oxoheptanoate + NADH + H+ (RXN-18206)
   no enzyme is linked to this step in the database
10. 3-carboxy-7-(methylsulfanyl)-2-oxoheptanoate + H+ => 7-(methylsulfanyl)-2-oxoheptanoate + CO2 (RXN-18207; spontaneous)
11. 7-(methylsulfanyl)-2-oxoheptanoate + acetyl-CoA + H2O => H+ + 2-[(5'-methylthio)pentyl]malate + coenzyme A (EC 2.3.3.c; RXNQT-4169)
   no enzyme is linked to this step in the database
   follows step 1
12. 2-[(5'-methylthio)pentyl]malate <=> 2-[(2'-methylthio)pentyl]maleate + H2O (RXN-18188)
   no enzyme is linked to this step in the database
13. 2-[(2'-methylthio)pentyl]maleate + H2O <=> 3-[(5'-methylsulfanyl)pentyl]malate (RXN-18189)
   no enzyme is linked to this step in the database
14. 3-[(5'-methylsulfanyl)pentyl]malate + NAD+ <=> 3-carboxy-8-(methylsulfanyl)-2-oxooctanoate + NADH + H+ (RXN-18204)
   no enzyme is linked to this step in the database
15. 3-carboxy-8-(methylsulfanyl)-2-oxooctanoate + H+ => 8-(methylsulfanyl)-2-oxooctanoate + CO2 (RXN-18205; spontaneous)
16. 8-(methylsulfanyl)-2-oxooctanoate + acetyl-CoA + H2O => H+ + 2-[(6'-methylthio)hexyl]malate + coenzyme A (EC 2.3.3.c; RXNQT-4172)
   no enzyme is linked to this step in the database
17. 2-[(6'-methylthio)hexyl]malate <=> 2-[(2'-methylthio)hexyl]maleate + H2O (RXN-18190)
   no enzyme is linked to this step in the database
18. 2-[(2'-methylthio)hexyl]maleate + H2O <=> 3-[(6'-methylsulfanyl)hexyl]malate (RXN-18191)
   no enzyme is linked to this step in the database
19. 3-[(6'-methylsulfanyl)hexyl]malate + NAD+ <=> 3-carboxy-9-(methylsulfanyl)-2-oxononanoate + NADH + H+ (RXN-18202)
   no enzyme is linked to this step in the database
20. 3-carboxy-9-(methylsulfanyl)-2-oxononanoate + H+ => 9-(methylsulfanyl)-2-oxononanoate + CO2 (RXN-18203; spontaneous)
21. 9-(methylsulfanyl)-2-oxononanoate + acetyl-CoA + H2O => H+ + 2-[(7'-methylthio)heptyl]malate + coenzyme A (EC 2.3.3.c; RXNQT-4175)
   no enzyme is linked to this step in the database
22. 2-[(7'-methylthio)heptyl]malate <=> 2-[(2'-methylthio)heptyl]maleate + H2O (RXN-18192)
   no enzyme is linked to this step in the database
23. 2-[(2'-methylthio)heptyl]maleate + H2O <=> 3-[(7'-methylsulfanyl)heptyl]malate (RXN-18193)
   no enzyme is linked to this step in the database
24. 3-[(7'-methylsulfanyl)heptyl]malate + NAD+ <=> 3-carboxy-10-(methylsulfanyl)-2-oxodecanoate + NADH + H+ (RXN-18200)
   no enzyme is linked to this step in the database
25. 3-carboxy-10-(methylsulfanyl)-2-oxodecanoate + H+ => 10-(methylsulfanyl)-2-oxodecanoate + CO2 (RXN-18201; spontaneous)
26. 10-(methylsulfanyl)-2-oxodecanoate + a proteinogenic amino acid <=> L-hexahomomethionine + a 2-oxo carboxylate (EC 2.6.1; RXNQT-4349)
   no enzyme is linked to this step in the database
27. 9-(methylsulfanyl)-2-oxononanoate + a proteinogenic amino acid <=> L-pentahomomethionine + a 2-oxo carboxylate (EC 2.6.1; RXNQT-4348)
   no enzyme is linked to this step in the database
   follows step 20
28. 8-(methylsulfanyl)-2-oxooctanoate + a proteinogenic amino acid <=> L-tetrahomomethionine + a 2-oxo carboxylate (EC 2.6.1; RXNQT-4347)
   no enzyme is linked to this step in the database
   follows step 15
29. 7-(methylsulfanyl)-2-oxoheptanoate + a proteinogenic amino acid <=> L-trihomomethionine + a 2-oxo carboxylate (EC 2.6.1; RXNQT-4346)
   no enzyme is linked to this step in the database
   follows step 10
30. 6-(methylsulfanyl)-2-oxohexanoate + a proteinogenic amino acid <=> L-dihomomethionine + a 2-oxo carboxylate (EC 2.6.1; RXNQT-4345)
   no enzyme is linked to this step in the database
   follows step 5

Genes (1): Zm00023ab306150
